L-valine degradation in Fusarium mundagurra

Class: Amino-acid degradation. Proteins placed by automatic annotation (unreviewed entries).

Member: 3-hydroxyisobutyrate dehydrogenase (EC 1.1.1.31). Genes: FMUND_7960 (A0A8H5YJ92)
  3-hydroxy-2-methylpropanoate + NAD(+) = 2-methyl-3-oxopropanoate + NADH + H(+) [RHEA:17681]
